# Benzoate degradation - Streptomyces yangpuensis
KEGG pathway syan00362
Organism: Streptomyces yangpuensis (Prokaryotes > Bacteria > Actinomycetota > Streptomyces)
Genes are placed on KEGG's reference pathway by orthology. The organism may not use every step.
Class: Metabolism > Xenobiotics biodegradation and metabolism

Reactions:
- Cyclohexane-1-carboxylate => trans-4-Hydroxycyclohexanecarboxylate. Cyclohexane-1-carboxylate + 2 Reduced ferredoxin + Oxygen + 2 H+ <=> trans-4-Hydroxycyclohexanecarboxylate + 2 Oxidized ferredoxin + H2O (R13327, EC 1.14.15.40). Catalysed by 3-phenylpropionate/trans-cinnamate dioxygenase ferredoxin reductase component: NRK68_09575, NRK68_11225.
- 3-Oxoadipyl-CoA => Succinyl-CoA + Acetyl-CoA. Succinyl-CoA + Acetyl-CoA <=> CoA + 3-Oxoadipyl-CoA (R00829, EC 2.3.1.16). Catalysed by acetyl-CoA acyltransferase: NRK68_09045, NRK68_10550, NRK68_10690, NRK68_26690.
- 4-Hydroxybenzoate <=> 3,4-Dihydroxybenzoate. 4-Hydroxybenzoate + Oxygen + NADPH + H+ <=> 3,4-Dihydroxybenzoate + NADP+ + H2O (R01298, EC 1.14.13.2). Catalysed by p-hydroxybenzoate 3-monooxygenase: NRK68_02425.
- 3-Hydroxypimeloyl-CoA => 3-Oxopimeloyl-CoA. 3-Hydroxypimeloyl-CoA + NAD+ <=> 3-Oxopimeloyl-CoA + NADH + H+ (R05305, EC 1.1.1.35). Catalysed by 3-hydroxyacyl-CoA dehydrogenase / enoyl-CoA hydratase / 3-hydroxybutyryl-CoA epimerase: NRK68_28555.
- 3-Oxopimeloyl-CoA => Glutaryl-CoA. 3-Oxopimeloyl-CoA + CoA <=> Glutaryl-CoA + Acetyl-CoA (R05586, EC 2.3.1.16). Catalysed by acetyl-CoA acyltransferase: NRK68_09045, NRK68_10550, NRK68_10690, NRK68_26690.
- Glutaryl-CoA => Crotonoyl-CoA. Glutaryl-CoA + Electron-transferring flavoprotein <=> Crotonoyl-CoA + Reduced electron-transferring flavoprotein + CO2 (R02488, EC 1.3.8.6). Catalysed by glutaryl-CoA dehydrogenase: NRK68_07795.
- Crotonoyl-CoA => (S)-3-Hydroxybutanoyl-CoA. (S)-3-Hydroxybutanoyl-CoA <=> Crotonoyl-CoA + H2O (R03026, EC 4.2.1.17). Catalysed by enoyl-CoA hydratase: NRK68_23905; 3-hydroxyacyl-CoA dehydrogenase / enoyl-CoA hydratase / 3-hydroxybutyryl-CoA epimerase: NRK68_28555.
- (S)-3-Hydroxybutanoyl-CoA => Acetoacetyl-CoA. (S)-3-Hydroxybutanoyl-CoA + NADP+ <=> Acetoacetyl-CoA + NADPH + H+ (R01976, EC 1.1.1.157). Catalysed by 3-hydroxybutyryl-CoA dehydrogenase: NRK68_07060, NRK68_17300, NRK68_23555, NRK68_28095.
- Acetoacetyl-CoA => Acetyl-CoA. 2 Acetyl-CoA <=> CoA + Acetoacetyl-CoA (R00238, EC 2.3.1.16, 2.3.1.9). Catalysed by acetyl-CoA C-acetyltransferase: NRK68_03405, NRK68_13620, NRK68_23625, NRK68_28550; acetyl-CoA acyltransferase: NRK68_09045, NRK68_10550, NRK68_10690, NRK68_26690.
